Pathway: Arabinogalactan biosynthesis - Mycobacterium - Leifsonia shinshuensis
KEGG pathway lse00572
Organism: Leifsonia shinshuensis (Prokaryotes > Bacteria > Actinomycetota > Leifsonia)
Genes are placed on KEGG's reference pathway by orthology. The organism may not use every step.
Only part of this genome's gene assignments is listed here.
Class: Metabolism > Glycan biosynthesis and metabolism

Reactions:
Decaprenol phosphate + UDP-N-acetyl-D-glucosamine => GlcNAc-pyrophosphoryldecaprenol. UDP-N-acetyl-D-glucosamine + Decaprenol phosphate <=> UMP + GlcNAc-pyrophosphoryldecaprenol (R12075, EC 2.7.8.35). Catalysed by UDP-GlcNAc:undecaprenyl-phosphate/decaprenyl-phosphate GlcNAc-1-phosphate transferase: F1C12_06480.
GlcNAc-pyrophosphoryldecaprenol + dTDP-L-rhamnose => Rhamnosyl-N-acetyl-glucosaminyl-decaprenyl diphosphate. dTDP-L-rhamnose + GlcNAc-pyrophosphoryldecaprenol <=> dTDP + Rhamnosyl-N-acetyl-glucosaminyl-decaprenyl diphosphate (R12077, EC 2.4.1.289). Catalysed by N-acetylglucosaminyl-diphospho-decaprenol L-rhamnosyltransferase: F1C12_08090, F1C12_17310.
